A KEGG organism pathway
Organism: Myotis davidii (David's myotis) (Eukaryotes > Animals > Mammals > Chiroptera)
The steps and any description are KEGG's general ones. This genome's genes are matched to them by orthology.

## Interactions and regulation (reference wiring, genes placed by orthology)
Key: -> activation, -| inhibition, => induced expression, =| repressed expression, --- binding, -+- dissociation, ..> indirect effect, -/- lost interaction, ... state change.
TP53 -> SCO2 (indirect effect)
SIRT6 -| MYC; HIF1A
KIT group (KIT, RET, EGFR, ERBB2, NTRK1, NTRK3, PDGFRA, PDGFRB, FGFR1, FGFR2, FLT3, 102753524 [MET]) -> HRAS/KRAS/NRAS (indirect effect)
HRAS/KRAS/NRAS -> RAF1
RAF1 -> MAP2K1/MAP2K2 (phosphorylation)
MAP2K1/MAP2K2 -> MAPK1/MAPK3 (phosphorylation)
MAPK1/MAPK3 -> MYC (phosphorylation)
MYC => GLS2/GLS; SLC1A5; SLC2A2; SLC2A1; HK2 group (HK2, HKDC1, HK1, HK3); PGAM1 group (PGAM1, PGAM2, 102765769 [PGAM], 102768445 [PGAM]); PKM; LDHB group (LDHB, LDHA, LDHC, 102769155 [LDH], 102752057 [LDH])
TP53 -/- SCO2
TP53 -/- G6PD; SLC2A1/SLC2A2
SIRT6 -/- MYC; HIF1A
HIF1A => SLC2A1; HK2 group; PGAM1 group; LDHB group; PKM; PFKM/PFKP/PFKL; PDK1
EGFR -> PIK3CB group (PIK3CB, PIK3CD, PIK3CA, PIK3R2, PIK3R1, PIK3R3) (indirect effect)
PIK3CB group -> AKT3/AKT2 (indirect effect)
AKT3/AKT2 -> MTOR (indirect effect)
MTOR -> HIF1A; SLC7A5 (indirect effect)
ERBB2 -> PIK3CB group (indirect effect)
102753524 [MET] -> PIK3CB group (indirect effect)
TP53 -/- TIGAR; PTEN
PDK1 -| PDHA2 group (PDHA2, PDHA1, PDHB, 102775559 [PDHA])

## Genes
SLC2A1 (102766250): solute carrier family 2 member 1 [K07299]
SLC2A2 (102773357): solute carrier family 2 member 2 [K07593]
GCK (102757162): glucokinase [K12407; EC 2.7.1.2]
PKM (102757844): pyruvate kinase, muscle [K00873; EC 2.7.1.40]
PDHA2 (102759810): pyruvate dehydrogenase (lipoamide) alpha 2 [K00161; EC 1.2.4.1]
PDHA1 (102771346): pyruvate dehydrogenase (lipoamide) alpha 1 [K00161; EC 1.2.4.1]
102775559: pyruvate dehydrogenase E1 component subunit alpha [K00161; EC 1.2.4.1]
PDHB (102765778): pyruvate dehydrogenase (lipoamide) beta [K00162; EC 1.2.4.1]
PDK1 (102767099): pyruvate dehydrogenase kinase 1 [K12077; EC 2.7.11.2]
TP53 (102759012): tumor protein p53 [K04451]
SCO2 (102764105): protein SCO2 homolog, mitochondrial [K23755]
SLC1A5 (102773458): solute carrier family 1 member 5 [K05616]
SLC16A3 (102762288): solute carrier family 16 member 3 [K08180]
SIRT6 (102757008): sirtuin 6 [K11416; EC 2.3.1.286]
MYC (102758544): v-myc avian myelocytomatosis viral oncogene homolog [K04377]
HIF1A (102751343): hypoxia inducible factor 1 alpha subunit [K08268]
KIT (102761085): KIT proto-oncogene receptor tyrosine kinase [K05091; EC 2.7.10.1]
102753524: hepatocyte growth factor receptor [K05099; EC 2.7.10.1]
RET (102766212): ret proto-oncogene [K05126; EC 2.7.10.1]
EGFR (102775204): epidermal growth factor receptor [K04361; EC 2.7.10.1]
ERBB2 (102771013): erb-b2 receptor tyrosine kinase 2 [K05083; EC 2.7.10.1]
NTRK1 (102765751): neurotrophic receptor tyrosine kinase 1 [K03176; EC 2.7.10.1]
NTRK3 (102761142): neurotrophic receptor tyrosine kinase 3 [K05101; EC 2.7.10.1]
PDGFRA (102761943): platelet derived growth factor receptor alpha [K04363; EC 2.7.10.1]
PDGFRB (102764172): platelet derived growth factor receptor beta [K05089; EC 2.7.10.1]
FGFR1 (102759202): fibroblast growth factor receptor 1 [K04362; EC 2.7.10.1]
FGFR2 (102763283): fibroblast growth factor receptor 2 [K05093; EC 2.7.10.1]
FLT3 (102760103): fms related tyrosine kinase 3 [K05092; EC 2.7.10.1]
HRAS (102762537): HRas proto-oncogene, GTPase [K02833]
KRAS (102762284): KRAS proto-oncogene, GTPase [K07827]
NRAS (102761492): neuroblastoma RAS viral oncogene homolog [K07828]
RAF1 (102772748): Raf-1 proto-oncogene, serine/threonine kinase [K04366; EC 2.7.11.1]
MAP2K1 (102763997): mitogen-activated protein kinase kinase 1 [K04368; EC 2.7.12.2]
MAP2K2 (102757282): mitogen-activated protein kinase kinase 2 [K04369; EC 2.7.12.2]
MAPK1 (102769037): mitogen-activated protein kinase 1 [K04371; EC 2.7.11.24]
MAPK3 (102775211): mitogen-activated protein kinase 3 [K04371; EC 2.7.11.24]
GLS2 (102767571): glutaminase 2 [K01425; EC 3.5.1.2]
GLS (102767787): glutaminase [K01425; EC 3.5.1.2]
G6PD (102773111): glucose-6-phosphate dehydrogenase [K00036; EC 1.1.1.49, 1.1.1.363]
HK2 (102767710): hexokinase 2 [K00844; EC 2.7.1.1]
HKDC1 (102762722): hexokinase domain containing 1 [K00844; EC 2.7.1.1]
HK1 (102763004): hexokinase 1 [K00844; EC 2.7.1.1]
HK3 (102760926): hexokinase 3 [K00844; EC 2.7.1.1]
PFKM (102768013): phosphofructokinase, muscle [K00850; EC 2.7.1.11]
PFKP (102753287): phosphofructokinase, platelet [K00850; EC 2.7.1.11]
PFKL (102757968): phosphofructokinase, liver type [K00850; EC 2.7.1.11]
PGAM1 (102767554): phosphoglycerate mutase 1 [K01834; EC 5.4.2.11]
102765769: phosphoglycerate mutase 1 [K01834; EC 5.4.2.11]
102768445: phosphoglycerate mutase 2-like [K01834; EC 5.4.2.11]
PGAM2 (102751910): phosphoglycerate mutase 2 [K01834; EC 5.4.2.11]
102769155: L-lactate dehydrogenase [K00016; EC 1.1.1.27]
LDHB (102771185): lactate dehydrogenase B [K00016; EC 1.1.1.27]
102752057: L-lactate dehydrogenase [K00016; EC 1.1.1.27]
LDHA (102763713): lactate dehydrogenase A [K00016; EC 1.1.1.27]
LDHC (102764188): L-lactate dehydrogenase C chain [K00016; EC 1.1.1.27]
IDH1 (102757893): isocitrate dehydrogenase (NADP(+)) 1, cytosolic [K00031; EC 1.1.1.42]
IDH2 (102759038): isocitrate dehydrogenase (NADP(+)) 2, mitochondrial [K00031; EC 1.1.1.42]
TIGAR (102755420): TP53 induced glycolysis regulatory phosphatase [K14634; EC 3.1.3.46]
PTEN (102755323): phosphatase and tensin homolog [K01110; EC 3.1.3.16, 3.1.3.48, 3.1.3.67]
PIK3CB (102764343): phosphatidylinositol-4,5-bisphosphate 3-kinase catalytic subunit beta [K00922; EC 2.7.1.153]
PIK3CD (102766356): phosphatidylinositol-4,5-bisphosphate 3-kinase catalytic subunit delta [K00922; EC 2.7.1.153]
PIK3CA (102758951): phosphatidylinositol-4,5-bisphosphate 3-kinase catalytic subunit alpha [K00922; EC 2.7.1.153]
PIK3R2 (102763670): phosphoinositide-3-kinase regulatory subunit 2 [K02649]
PIK3R1 (102753036): phosphoinositide-3-kinase regulatory subunit 1 [K02649]
PIK3R3 (102760468): phosphoinositide-3-kinase regulatory subunit 3 [K02649]
AKT3 (102772266): AKT serine/threonine kinase 3 [K04456; EC 2.7.11.1]
AKT2 (102773065): AKT serine/threonine kinase 2 [K04456; EC 2.7.11.1]
MTOR (102766933): mechanistic target of rapamycin [K07203; EC 2.7.11.1]
SLC7A5 (102761590): solute carrier family 7 member 5 [K13780]

## Compounds on the reference map, across all species
Pyruvate; Acetyl-CoA; L-Glutamate; 2-Oxoglutarate; D-Glucose; Oxaloacetate; Glycine; L-Alanine; Succinate; L-Aspartate; L-Arginine; L-Glutamine; L-Serine; L-Methionine; Phosphoenolpyruvate; L-Tryptophan; L-Phenylalanine; L-Tyrosine; D-Fructose 6-phosphate; D-Glucose 6-phosphate; L-Cysteine; Fumarate; L-Leucine; L-Histidine; L-Proline; (S)-Malate; L-Asparagine; Citrate; L-Valine; (S)-Lactate; 3-Phospho-D-glycerate; Isocitrate; D-Fructose 1,6-bisphosphate; L-Isoleucine; 2-Phospho-D-glycerate; beta-D-Fructose 2,6-bisphosphate; Superoxide

This pathway is Central carbon metabolism in cancer - Myotis davidii (David's myotis).
KEGG pathway myd05230
Class: Human Diseases > Cancer: overview

Malignant transformation of cells requires specific adaptations of cellular metabolism to support growth and survival. In the early twentieth century, Otto Warburg established that there are fundamental differences in the central metabolic pathways operating in malignant tissue. He showed that cancer cells consume a large amount of glucose, maintain high rate of glycolysis and convert a majority of glucose into lactic acid even under normal oxygen concentrations (Warburg's Effects). More recently, it has been recognized that the 'Warburg effect' encompasses a similarly increased utilization of glutamine. From the intermediate molecules provided by enhanced glycolysis and glutaminolysis, cancer cells synthesize most of the macromolecules required for the duplication of their biomass and genome. These cancer-specific alterations represent a major consequence of genetic mutations and the ensuing changes of signalling pathways in cancer cells. Three transcription factors, c-MYC, HIF-1 and p53, are key regulators and coordinate regulation of cancer metabolism in different ways, and many other oncogenes and tumor suppressor genes cluster along the signaling pathways that regulate c-MYC, HIF-1 and p53.

## Related pathways
Glycolysis / Gluconeogenesis; Citrate cycle (TCA cycle); Pentose phosphate pathway; Oxidative phosphorylation; Alanine, aspartate and glutamate metabolism; Glycine, serine and threonine metabolism; Arginine and proline metabolism; Fatty acid metabolism; MAPK signaling pathway; HIF-1 signaling pathway; mTOR signaling pathway; PI3K-Akt signaling pathway
